Purine metabolism - Plantactinospora sp. BB1
KEGG pathway plat00230
Organism: Plantactinospora sp. BB1 (Prokaryotes > Bacteria > Actinomycetota > Plantactinospora)
Projected from a reference pathway through KEGG orthologs, so not all of it need apply to this organism.
Class: Metabolism > Nucleotide metabolism

Purine degradation, xanthine => urea (module M00546, complete in this genome):
1) Xanthine => Urate. Xanthine + NAD+ + H2O <=> Urate + NADH + H+ (R02103, EC 1.17.1.4). Catalysed by xanthine dehydrogenase YagR molybdenum-binding subunit: C6W10_01860, C6W10_02525, C6W10_26250, C6W10_28025, C6W10_31960; xanthine dehydrogenase YagS FAD-binding subunit: C6W10_01855, C6W10_02240, C6W10_02520, C6W10_26245, C6W10_28030; xanthine dehydrogenase YagT iron-sulfur-binding subunit: C6W10_01850, C6W10_02235, C6W10_02515, C6W10_26240, C6W10_28035.
2) Urate => 5-Hydroxyisourate. Urate + Oxygen + H2O <=> 5-Hydroxyisourate + Hydrogen peroxide (R02106, EC 1.7.3.3). Catalysed by urate oxidase: pucL (C6W10_32815).
3) 5-Hydroxyisourate => 5-Hydroxy-2-oxo-4-ureido-2,5-dihydro-1H-imidazole-5-carboxylate. 5-Hydroxyisourate + H2O <=> 5-Hydroxy-2-oxo-4-ureido-2,5-dihydro-1H-imidazole-5-carboxylate (R06601, EC 3.5.2.17). Catalysed by 5-hydroxyisourate hydrolase: uraH (C6W10_32820).
4) 5-Hydroxy-2-oxo-4-ureido-2,5-dihydro-1H-imidazole-5-carboxylate => (S)-Allantoin. 5-Hydroxy-2-oxo-4-ureido-2,5-dihydro-1H-imidazole-5-carboxylate <=> (S)-Allantoin + CO2 (R06604, EC 4.1.1.97). Catalysed by 2-oxo-4-hydroxy-4-carboxy-5-ureidoimidazoline decarboxylase: uraD (C6W10_32825).
5) (S)-Allantoin <=> Allantoate. (S)-Allantoin + H2O <=> Allantoate (R02425, EC 3.5.2.5). Catalysed by allantoinase: allB (C6W10_32785).
6) Allantoate <=> Urea. Allantoate + H2O <=> (S)-Ureidoglycolate + Urea (R02422, EC 3.5.3.4). Catalysed by allantoicase: C6W10_32780.

Adenine ribonucleotide degradation, AMP => Urate (module M00958, complete in this genome):
1) AMP => IMP. Reaction R00181. No gene is listed for this step.
2) IMP => Inosine. IMP + H2O <=> Inosine + Orthophosphate (R01126, EC 3.1.3.5). Catalysed by 5'-nucleotidase: C6W10_06545; 5'-nucleotidase: C6W10_33185; 5'/3'-nucleotidase: C6W10_27590.
3) From the substrate of step 1: AMP => Adenosine. AMP + H2O <=> Adenosine + Orthophosphate (R00183, EC 3.1.3.5). Catalysed by 5'-nucleotidase: C6W10_06545; 5'-nucleotidase: C6W10_33185; 5'/3'-nucleotidase: C6W10_27590.
4) Adenosine => Inosine. Adenosine + H2O <=> Inosine + Ammonia (R01560, EC 3.5.4.4). Catalysed by adenosine deaminase: C6W10_09630, add (C6W10_32965).
5) Inosine <=> Hypoxanthine. Inosine + Orthophosphate <=> Hypoxanthine + alpha-D-Ribose 1-phosphate (R01863, EC 2.4.2.1). Catalysed by purine-nucleoside phosphorylase: deoD (C6W10_06685).
6) Hypoxanthine => Xanthine. Hypoxanthine + NAD+ + H2O <=> Xanthine + NADH + H+ (R01768, EC 1.17.1.4). Catalysed by xanthine dehydrogenase YagR molybdenum-binding subunit: C6W10_01860, C6W10_02525, C6W10_26250, C6W10_28025, C6W10_31960; xanthine dehydrogenase YagS FAD-binding subunit: C6W10_01855, C6W10_02240, C6W10_02520, C6W10_26245, C6W10_28030; xanthine dehydrogenase YagT iron-sulfur-binding subunit: C6W10_01850, C6W10_02235, C6W10_02515, C6W10_26240, C6W10_28035.
7) Xanthine => Urate. Reaction R02103 (C6W10_01860, C6W10_02525, C6W10_26250, C6W10_28025, C6W10_31960, C6W10_01855, C6W10_02240, C6W10_02520, C6W10_26245, C6W10_28030, C6W10_01850, C6W10_02235, C6W10_02515, C6W10_26240, C6W10_28035), as in step 1 of module M00546.

Guanine ribonucleotide biosynthesis, IMP => GDP,GTP (module M00050, complete in this genome):
1) IMP => Xanthosine 5'-phosphate. IMP + NAD+ + H2O <=> Xanthosine 5'-phosphate + NADH + H+ (R01130, EC 1.1.1.205). Catalysed by IMP dehydrogenase: C6W10_24110, C6W10_24115.
2) Xanthosine 5'-phosphate => GMP. ATP + Xanthosine 5'-phosphate + Ammonia <=> AMP + Diphosphate + GMP (R01230, EC 6.3.5.2). Catalysed by GMP synthase (glutamine-hydrolysing): C6W10_24080. Alternatively: ATP + Xanthosine 5'-phosphate + L-Glutamine + H2O <=> AMP + Diphosphate + GMP + L-Glutamate (R01231, EC 6.3.5.2). Catalysed by GMP synthase (glutamine-hydrolysing): C6W10_24080.
3) GMP <=> GDP. ATP + GMP <=> ADP + GDP (R00332, EC 2.7.4.8). Catalysed by guanylate kinase: C6W10_32005.
4) GDP <=> GTP. ATP + GDP <=> ADP + GTP (R00330, EC 2.7.4.6). Catalysed by nucleoside-diphosphate kinase: C6W10_12905, C6W10_35265.

Adenine ribonucleotide biosynthesis, IMP => ADP,ATP (module M00049, complete in this genome):
1) IMP => N6-(1,2-Dicarboxyethyl)-AMP. GTP + IMP + L-Aspartate <=> GDP + Orthophosphate + N6-(1,2-Dicarboxyethyl)-AMP (R01135, EC 6.3.4.4). Catalysed by adenylosuccinate synthase: C6W10_30955.
2) N6-(1,2-Dicarboxyethyl)-AMP => AMP. N6-(1,2-Dicarboxyethyl)-AMP <=> Fumarate + AMP (R01083, EC 4.3.2.2). Catalysed by adenylosuccinate lyase: C6W10_31045.
3) AMP <=> ADP. ATP + AMP <=> 2 ADP (R00127, EC 2.7.4.3). Catalysed by adenylate kinase: C6W10_24565.
4) ADP <=> ATP. ATP + NDP <=> ADP + Nucleoside triphosphate (R00331, EC 2.7.4.6). Catalysed by nucleoside-diphosphate kinase: C6W10_12905, C6W10_35265.

Deoxyribonucleotide biosynthesis, ADP/GDP/CDP/UDP => dATP/dGTP/dCTP/dUTP (module M00053, complete in this genome):
1) ADP => dADP. dADP + Thioredoxin disulfide + H2O <=> Thioredoxin + ADP (R02017, EC 1.17.4.1). Catalysed by ribonucleoside-diphosphate reductase alpha chain: C6W10_03835, C6W10_14960; ribonucleoside-diphosphate reductase beta chain: C6W10_03830.
2) dADP <=> dATP. ATP + dADP <=> ADP + dATP (R01137, EC 2.7.4.6). Catalysed by nucleoside-diphosphate kinase: C6W10_12905, C6W10_35265.
3) New starting compound: GDP => dGDP. dGDP + Thioredoxin disulfide + H2O <=> GDP + Thioredoxin (R02019, EC 1.17.4.1). Catalysed by ribonucleoside-diphosphate reductase alpha chain: C6W10_03835, C6W10_14960; ribonucleoside-diphosphate reductase beta chain: C6W10_03830.
4) dGDP <=> dGTP. ATP + dGDP <=> ADP + dGTP (R01857, EC 2.7.4.6). Catalysed by nucleoside-diphosphate kinase: C6W10_12905, C6W10_35265.
5) New starting compound: CDP => dCDP. dCDP + Thioredoxin disulfide + H2O <=> Thioredoxin + CDP (R02024, EC 1.17.4.1). Catalysed by ribonucleoside-diphosphate reductase alpha chain: C6W10_03835, C6W10_14960; ribonucleoside-diphosphate reductase beta chain: C6W10_03830.
6) dCDP => dCTP. ATP + dCDP <=> ADP + dCTP (R02326, EC 2.7.4.6). Catalysed by nucleoside-diphosphate kinase: C6W10_12905, C6W10_35265.
7) New starting compound: UDP => dUDP. dUDP + Thioredoxin disulfide + H2O <=> Thioredoxin + UDP (R02018, EC 1.17.4.1). Catalysed by ribonucleoside-diphosphate reductase alpha chain: C6W10_03835, C6W10_14960; ribonucleoside-diphosphate reductase beta chain: C6W10_03830.
8) dUDP => dUTP. ATP + dUDP <=> ADP + dUTP (R02331, EC 2.7.4.6). Catalysed by nucleoside-diphosphate kinase: C6W10_12905, C6W10_35265.

De novo purine biosynthesis, PRPP + glutamine => IMP (module M00048, partly present):
1) 5-Phospho-alpha-D-ribose 1-diphosphate + L-Glutamine => 5-Phosphoribosylamine. 5-Phosphoribosylamine + Diphosphate + L-Glutamate <=> L-Glutamine + 5-Phospho-alpha-D-ribose 1-diphosphate + H2O (R01072, EC 2.4.2.14). Catalysed by amidophosphoribosyltransferase: C6W10_31090.
2) 5-Phosphoribosylamine => 5'-Phosphoribosylglycinamide. ATP + 5-Phosphoribosylamine + Glycine <=> ADP + Orthophosphate + 5'-Phosphoribosylglycinamide (R04144, EC 6.3.4.13). Catalysed by phosphoribosylamine---glycine ligase: C6W10_30960.
3) 5'-Phosphoribosylglycinamide => 5'-Phosphoribosyl-N-formylglycinamide. Reaction R04325 or R06974. No gene is listed for this step.
4) 5'-Phosphoribosyl-N-formylglycinamide => 2-(Formamido)-N1-(5'-phosphoribosyl)acetamidine. ATP + 5'-Phosphoribosyl-N-formylglycinamide + L-Glutamine + H2O <=> ADP + Orthophosphate + 2-(Formamido)-N1-(5'-phosphoribosyl)acetamidine + L-Glutamate (R04463, EC 6.3.5.3). Catalysed by phosphoribosylformylglycinamidine synthase subunit PurS: C6W10_31060; phosphoribosylformylglycinamidine synthase subunit PurQ / glutaminase: C6W10_31065; phosphoribosylformylglycinamidine synthase subunit PurL: C6W10_31070.
5) 2-(Formamido)-N1-(5'-phosphoribosyl)acetamidine => Aminoimidazole ribotide. ATP + 2-(Formamido)-N1-(5'-phosphoribosyl)acetamidine <=> ADP + Orthophosphate + Aminoimidazole ribotide (R04208, EC 6.3.3.1). Catalysed by phosphoribosylformylglycinamidine cyclo-ligase: C6W10_31095.
6) Aminoimidazole ribotide => 5-Carboxyamino-1-(5-phospho-D-ribosyl)imidazole. ATP + Aminoimidazole ribotide + HCO3- <=> ADP + Orthophosphate + 5-Carboxyamino-1-(5-phospho-D-ribosyl)imidazole (R07404, EC 6.3.4.18). Catalysed by 5-(carboxyamino)imidazole ribonucleotide synthase: C6W10_23465.
7) 5-Carboxyamino-1-(5-phospho-D-ribosyl)imidazole <=> 1-(5-Phospho-D-ribosyl)-5-amino-4-imidazolecarboxylate (R07405, EC 5.4.99.18). Catalysed by 5-(carboxyamino)imidazole ribonucleotide mutase: purE (C6W10_23460).
8) 1-(5-Phospho-D-ribosyl)-5-amino-4-imidazolecarboxylate <=> 1-(5'-Phosphoribosyl)-5-amino-4-(N-succinocarboxamide)-imidazole. ATP + 1-(5-Phospho-D-ribosyl)-5-amino-4-imidazolecarboxylate + L-Aspartate <=> ADP + Orthophosphate + 1-(5'-Phosphoribosyl)-5-amino-4-(N-succinocarboxamide)-imidazole (R04591, EC 6.3.2.6). Catalysed by phosphoribosylaminoimidazole-succinocarboxamide synthase: C6W10_10525.
9) 1-(5'-Phosphoribosyl)-5-amino-4-(N-succinocarboxamide)-imidazole <=> 1-(5'-Phosphoribosyl)-5-amino-4-imidazolecarboxamide. 1-(5'-Phosphoribosyl)-5-amino-4-(N-succinocarboxamide)-imidazole <=> Fumarate + 1-(5'-Phosphoribosyl)-5-amino-4-imidazolecarboxamide (R04559, EC 4.3.2.2). Catalysed by adenylosuccinate lyase: C6W10_31045.
10) 1-(5'-Phosphoribosyl)-5-amino-4-imidazolecarboxamide => 1-(5'-Phosphoribosyl)-5-formamido-4-imidazolecarboxamide. 10-Formyltetrahydrofolate + 1-(5'-Phosphoribosyl)-5-amino-4-imidazolecarboxamide <=> Tetrahydrofolate + 1-(5'-Phosphoribosyl)-5-formamido-4-imidazolecarboxamide (R04560, EC 2.1.2.3). Catalysed by phosphoribosylaminoimidazolecarboxamide formyltransferase / IMP cyclohydrolase: purH (C6W10_23955).
11) 1-(5'-Phosphoribosyl)-5-formamido-4-imidazolecarboxamide <=> IMP. IMP + H2O <=> 1-(5'-Phosphoribosyl)-5-formamido-4-imidazolecarboxamide (R01127, EC 3.5.4.10). Catalysed by phosphoribosylaminoimidazolecarboxamide formyltransferase / IMP cyclohydrolase: purH.

Guanine ribonucleotide degradation, GMP => Urate (module M00959, partly present):
1) GMP => Guanosine. GMP + H2O <=> Guanosine + Orthophosphate (R01227, EC 3.1.3.5). Catalysed by 5'-nucleotidase: C6W10_06545; 5'-nucleotidase: C6W10_33185; 5'/3'-nucleotidase: C6W10_27590.
2) Guanosine <=> Guanine. Guanosine + Orthophosphate <=> Guanine + alpha-D-Ribose 1-phosphate (R02147, EC 2.4.2.1). Catalysed by purine-nucleoside phosphorylase: deoD.
3) Guanine => Xanthine. Reaction R01676. No gene is listed for this step.
4) Xanthine => Urate. Reaction R02103 (C6W10_01860, C6W10_02525, C6W10_26250, C6W10_28025, C6W10_31960, C6W10_01855, C6W10_02240, C6W10_02520, C6W10_26245, C6W10_28030, C6W10_01850, C6W10_02235, C6W10_02515, C6W10_26240, C6W10_28035), as in step 1 of module M00546.

Further reactions:
  D-Ribose 5-phosphate => 5-Phospho-alpha-D-ribose 1-diphosphate. ATP + D-Ribose 5-phosphate <=> AMP + 5-Phospho-alpha-D-ribose 1-diphosphate (R01049, EC 2.7.6.1). Catalysed by ribose-phosphate pyrophosphokinase: C6W10_09420, C6W10_18825.
  1-(5'-Phosphoribosyl)-5-amino-4-imidazolecarboxamide <=> 5-Amino-4-imidazolecarboxyamide. 1-(5'-Phosphoribosyl)-5-amino-4-imidazolecarboxamide + Diphosphate <=> 5-Amino-4-imidazolecarboxyamide + 5-Phospho-alpha-D-ribose 1-diphosphate (R04378, EC 2.4.2.7). Catalysed by adenine phosphoribosyltransferase: C6W10_30670, C6W10_32355.
  Hypoxanthine => IMP. IMP + Diphosphate <=> Hypoxanthine + 5-Phospho-alpha-D-ribose 1-diphosphate (R01132, EC 2.4.2.8). Catalysed by hypoxanthine phosphoribosyltransferase: hpt (C6W10_07180).
  Adenine <=> Deoxyadenosine. Deoxyadenosine + Orthophosphate <=> Adenine + 2-Deoxy-D-ribose 1-phosphate (R02557, EC 2.4.2.1). Catalysed by purine-nucleoside phosphorylase: deoD.
  dAMP <=> dADP. ATP + dAMP <=> ADP + dADP (R01547, EC 2.7.4.3). Catalysed by adenylate kinase: C6W10_24565.
  dAMP <=> Deoxyadenosine. dAMP + H2O <=> Deoxyadenosine + Orthophosphate (R02088, EC 3.1.3.5). Catalysed by 5'-nucleotidase: C6W10_06545; 5'-nucleotidase: C6W10_33185; 5'/3'-nucleotidase: C6W10_27590.
  Deoxyadenosine => Deoxyinosine. Deoxyadenosine + H2O <=> Deoxyinosine + Ammonia (R02556, EC 3.5.4.4). Catalysed by adenosine deaminase: C6W10_09630, add.
  Deoxyinosine <=> Hypoxanthine. Deoxyinosine + Orthophosphate <=> Hypoxanthine + 2-Deoxy-D-ribose 1-phosphate (R02748, EC 2.4.2.1). Catalysed by purine-nucleoside phosphorylase: deoD.
  AMP <=> Adenine. AMP + Diphosphate <=> Adenine + 5-Phospho-alpha-D-ribose 1-diphosphate (R00190, EC 2.4.2.7). Catalysed by adenine phosphoribosyltransferase: C6W10_30670, C6W10_32355.
  Adenosine <=> AMP. ATP + Adenosine <=> ADP + AMP (R00185, EC 2.7.1.20). Catalysed by adenosine kinase: C6W10_26875.
  Adenosine <=> Adenine. Adenosine + Orthophosphate <=> Adenine + alpha-D-Ribose 1-phosphate (R01561, EC 2.4.2.1). Catalysed by purine-nucleoside phosphorylase: deoD.
  Xanthine => Xanthosine 5'-phosphate. Xanthosine 5'-phosphate + Diphosphate <=> Xanthine + 5-Phospho-alpha-D-ribose 1-diphosphate (R02142, EC 2.4.2.8). Catalysed by hypoxanthine phosphoribosyltransferase: hpt.
  Xanthosine 5'-phosphate => Xanthosine. Xanthosine 5'-phosphate + H2O <=> Xanthosine + Orthophosphate (R02719, EC 3.1.3.5). Catalysed by 5'-nucleotidase: C6W10_06545; 5'-nucleotidase: C6W10_33185; 5'/3'-nucleotidase: C6W10_27590.
  Xanthosine <=> Xanthine. Xanthosine + Orthophosphate <=> Xanthine + alpha-D-Ribose 1-phosphate (R02297, EC 2.4.2.1). Catalysed by purine-nucleoside phosphorylase: deoD.
  Urea => HCO3- + Ammonia. Urea + 2 H2O <=> HCO3- + 2 Ammonia (R13420, EC 3.5.1.5). Catalysed by urease subunit alpha: C6W10_11860, C6W10_32240; urease subunit beta: C6W10_11855, C6W10_32235; urease subunit gamma: C6W10_11850, C6W10_32230.
  ADP => P1,P4-Bis(5'-adenosyl)tetraphosphate. ADP + ATP <=> Orthophosphate + P1,P4-Bis(5'-adenosyl)tetraphosphate (R00126, EC 2.7.7.53). Catalysed by ATP adenylyltransferase: C6W10_32490.
  3',5'-Cyclic AMP => AMP. 3',5'-Cyclic AMP + H2O <=> AMP (R00191, EC 3.1.4.53). Catalysed by 3',5'-cyclic-AMP phosphodiesterase: C6W10_14170, C6W10_27690.
  GMP => IMP. IMP + Ammonia + NADP+ <=> GMP + NADPH + H+ (R01134, EC 1.7.1.7). Catalysed by GMP reductase: C6W10_09795.
  Guanine => GMP. GMP + Diphosphate <=> Guanine + 5-Phospho-alpha-D-ribose 1-diphosphate (R01229, EC 2.4.2.8). Catalysed by hypoxanthine phosphoribosyltransferase: hpt.
  dGTP => dGMP. dGTP + H2O <=> dGMP + Diphosphate (R01855, EC 3.6.1.-). Catalysed by XTP/dITP diphosphohydrolase: rdgB (C6W10_12345).
  dGMP <=> Deoxyguanosine. dGMP + H2O <=> Deoxyguanosine + Orthophosphate (R01968, EC 3.1.3.5). Catalysed by 5'-nucleotidase: C6W10_06545; 5'-nucleotidase: C6W10_33185; 5'/3'-nucleotidase: C6W10_27590.
  dGMP <=> dGDP. ATP + dGMP <=> ADP + dGDP (R02090, EC 2.7.4.8). Catalysed by guanylate kinase: C6W10_32005.
  N6-Succino-2-amino-2'-deoxyadenylate => dZMP. N6-Succino-2-amino-2'-deoxyadenylate <=> dZMP + Fumarate (R12851, EC 4.3.2.2). Catalysed by adenylosuccinate lyase: C6W10_31045.
  dZMP => dZDP. dZMP + ATP <=> dZDP + ADP (R12852, EC 2.7.4.8). Catalysed by guanylate kinase: C6W10_32005.
  dZDP => dZTP. dZDP + ATP <=> dZTP + ADP (R12853, EC 2.7.4.6). Catalysed by nucleoside-diphosphate kinase: C6W10_12905, C6W10_35265.
  Deoxyguanosine <=> Guanine. Deoxyguanosine + Orthophosphate <=> Guanine + 2-Deoxy-D-ribose 1-phosphate (R01969, EC 2.4.2.1). Catalysed by purine-nucleoside phosphorylase: deoD.
  dGTP => Deoxyguanosine. dGTP + H2O <=> Deoxyguanosine + Triphosphate (R01856, EC 3.1.5.1). Catalysed by dGTPase: C6W10_34810.
  GTP => Guanosine 3'-diphosphate 5'-triphosphate. ATP + GTP <=> AMP + Guanosine 3'-diphosphate 5'-triphosphate (R00429, EC 2.7.6.5). Catalysed by GTP diphosphokinase / guanosine-3',5'-bis(diphosphate) 3'-diphosphatase: C6W10_26790, C6W10_32350.
  Guanosine 3'-diphosphate 5'-triphosphate <=> Guanosine 3',5'-bis(diphosphate). Guanosine 3'-diphosphate 5'-triphosphate + H2O <=> Guanosine 3',5'-bis(diphosphate) + Orthophosphate (R03409, EC 3.6.1.11, 3.6.1.40). Catalysed by exopolyphosphatase / guanosine-5'-triphosphate,3'-diphosphate pyrophosphatase: C6W10_08620, C6W10_23765.
  Guanosine 3',5'-bis(diphosphate) <=> GDP. Guanosine 3',5'-bis(diphosphate) + H2O <=> GDP + Diphosphate (R00336, EC 3.1.7.2). Catalysed by GTP diphosphokinase / guanosine-3',5'-bis(diphosphate) 3'-diphosphatase: C6W10_26790, C6W10_32350.
  IDP <=> ITP. ATP + IDP <=> ADP + ITP (R00722, EC 2.7.4.6). Catalysed by nucleoside-diphosphate kinase: C6W10_12905, C6W10_35265.
  ITP => IMP. ITP + H2O <=> IMP + Diphosphate (R00720, EC 3.6.1.66). Catalysed by XTP/dITP diphosphohydrolase: rdgB.
  alpha-D-Ribose 1-phosphate <=> D-Ribose 5-phosphate (R01057, EC 5.4.2.2). Catalysed by phosphoglucomutase: C6W10_06330.
  XTP => Xanthosine 5'-phosphate. XTP + H2O <=> Xanthosine 5'-phosphate + Diphosphate (R02720, EC 3.6.1.66). Catalysed by XTP/dITP diphosphohydrolase: rdgB.
  dIDP <=> dITP. ATP + dIDP <=> ADP + dITP (R03530, EC 2.7.4.6). Catalysed by nucleoside-diphosphate kinase: C6W10_12905, C6W10_35265.
  dITP => 2'-Deoxyinosine 5'-phosphate. dITP + H2O <=> 2'-Deoxyinosine 5'-phosphate + Diphosphate (R03531, EC 3.6.1.66). Catalysed by XTP/dITP diphosphohydrolase: rdgB.
  2',3'-Cyclic AMP => 3'-AMP. 2',3'-Cyclic AMP + H2O <=> 3'-AMP (R03537, EC 3.1.4.16). Catalysed by 2',3'-cyclic-nucleotide 2'-phosphodiesterase / 3'-nucleotidase: C6W10_00640.
  3'-AMP => Adenosine. 3'-AMP + H2O <=> Adenosine + Orthophosphate (R01562, EC 3.1.3.6). Catalysed by 2',3'-cyclic-nucleotide 2'-phosphodiesterase / 3'-nucleotidase: C6W10_00640; 5'/3'-nucleotidase: C6W10_27590.
  2',3'-Cyclic GMP => Guanosine 3'-phosphate. 2',3'-Cyclic GMP + H2O <=> Guanosine 3'-phosphate (R05135, EC 3.1.4.16). Catalysed by 2',3'-cyclic-nucleotide 2'-phosphodiesterase / 3'-nucleotidase: C6W10_00640.
  Guanosine 3'-phosphate => Guanosine. Guanosine 3'-phosphate + H2O <=> Guanosine + Orthophosphate (R02148, EC 3.1.3.6). Catalysed by 2',3'-cyclic-nucleotide 2'-phosphodiesterase / 3'-nucleotidase: C6W10_00640; 5'/3'-nucleotidase: C6W10_27590.
  Sulfate => Adenylyl sulfate. ATP + Sulfate <=> Diphosphate + Adenylyl sulfate (R00529, EC 2.7.7.4). Catalysed by sulfate adenylyltransferase subunit 1: C6W10_09445; sulfate adenylyltransferase subunit 2: C6W10_09440; sulfate adenylyltransferase: cysC (C6W10_23870).
  Adenylyl sulfate => P1,P4-Bis(5'-adenosyl)tetraphosphate. Adenylyl sulfate + ATP <=> Sulfate + P1,P4-Bis(5'-adenosyl)tetraphosphate (R01618, EC 2.7.7.53). Catalysed by ATP adenylyltransferase: C6W10_32490.

Compounds on the reference map, across all species:
ATP; ADP; CO2; Ammonia; AMP; GDP; Glycine; DNA; GTP; RNA; Glyoxylate; 3'-Phosphoadenylyl sulfate; Adenosine 3',5'-bisphosphate; Sulfate; L-Glutamine; ITP; Urea; IDP; D-Ribose 5-phosphate; 5-Phospho-alpha-D-ribose 1-diphosphate; IMP; dATP; GMP; Adenine; Carbamoyl phosphate; dADP; Oxalate; Adenosine; Adenylyl sulfate; Guanine; Hypoxanthine; dGTP; HCO3-; Inosine; ADP-ribose; Deoxyguanosine; dAMP; dGDP; dGMP; Urate; Xanthine; Guanosine; Allantoate; Deoxyadenosine; 3',5'-Cyclic AMP; (S)-Ureidoglycolate; alpha-D-Ribose 1-phosphate; Xanthosine 5'-phosphate; XTP; Oxalureate; 3',5'-Cyclic GMP; Guanosine 3',5'-bis(diphosphate); P1,P4-Bis(5'-adenosyl)tetraphosphate; P1,P4-Bis(5'-guanosyl) tetraphosphate; dIDP; dITP; 3'-AMP; Oxamate; Xanthosine; (S)-Ureidoglycine; (R)(-)-Allantoin; (S)-Allantoin; 2',3'-Cyclic AMP; N-Formiminoglycine; 5-Phosphoribosylamine; Aminoimidazole ribotide; Adenosine tetraphosphate; Inosine 5'-tetraphosphate; N6-(1,2-Dicarboxyethyl)-AMP; 5'-Phosphoribosylglycinamide; 5-Amino-4-imidazolecarboxyamide; 5'-Phosphoribosyl-N-formylglycinamide; P1,P4-Bis(5'-xanthosyl) tetraphosphate; Guanosine 3'-diphosphate 5'-triphosphate; 2-(Formamido)-N1-(5'-phosphoribosyl)acetamidine; 1-(5'-Phosphoribosyl)-5-amino-4-imidazolecarboxamide; 1-(5'-Phosphoribosyl)-5-formamido-4-imidazolecarboxamide; 1-(5-Phospho-D-ribosyl)-5-amino-4-imidazolecarboxylate; 1-(5'-Phosphoribosyl)-5-amino-4-(N-succinocarboxamide)-imidazole; 5-Aminoimidazole; Deoxyinosine; Urate-3-ribonucleoside; 5-Ureido-4-imidazole carboxylate; 5-Amino-4-imidazole carboxylate; Acetyl adenylate; Guanosine 3'-phosphate; 2',3'-Cyclic GMP; Imidazolone; 2'-Deoxyinosine 5'-phosphate; P1,P3-Bis(5'-adenosyl) triphosphate; 5'-Benzoylphosphoadenosine; 5'-Butyrylphosphoinosine; 5-Hydroxyisourate; 5-Hydroxy-2-oxo-4-ureido-2,5-dihydro-1H-imidazole-5-carboxylate; 5-Carboxyamino-1-(5-phospho-D-ribosyl)imidazole; N6-Succino-2-amino-2'-deoxyadenylate; dZMP; dZDP; dZTP; 8-Hydroxyadenine; 2,8-Dihydroxyadenine

Modules complete in this genome:
  Adenine ribonucleotide biosynthesis, IMP => ADP,ATP (M00049)
  Guanine ribonucleotide biosynthesis, IMP => GDP,GTP (M00050)
  Deoxyribonucleotide biosynthesis, ADP/GDP/CDP/UDP => dATP/dGTP/dCTP/dUTP (M00053)
  PRPP biosynthesis, ribose-5P => PRPP (M00005)
  Purine degradation, xanthine => urea (M00546)
  Adenine ribonucleotide degradation, AMP => Urate (M00958)

Related pathways:
  Pentose phosphate pathway; Arginine biosynthesis; Alanine, aspartate and glutamate metabolism; Glycine, serine and threonine metabolism; Histidine metabolism; Glyoxylate and dicarboxylate metabolism; Thiamine metabolism; Riboflavin metabolism; Folate biosynthesis
